Menaquinone biosynthesis in Paenibacillus glacialis

Class: Quinol/quinone metabolism. Proteins placed by automatic annotation (unreviewed entries).

Sub-pathway: menaquinol from 1,4-dihydroxy-2-naphthoate
Step 2 of 2: demethylmenaquinone methyltransferase (EC 2.1.1.163). Genes: menG (PGLA_06320, A0A162K7T2)
  a 2-demethylmenaquinol + S-adenosyl-L-methionine = a menaquinol + S-adenosyl-L-homocysteine + H(+) [RHEA:42640]

Not placed at a step:
Member: futalosine hydrolase (EC 3.2.2.26). Genes: mqnB (PGLA_17065, A0A168K4L2)
  futalosine + H2O = dehypoxanthine futalosine + hypoxanthine [RHEA:25904]
Member: aminodeoxyfutalosine synthase (EC 2.5.1.120). Genes: mqnE (PGLA_00595, A0A168NM45)
  3-[(1-carboxyvinyl)-oxy]benzoate + S-adenosyl-L-methionine + H2O = 6-amino-6-deoxyfutalosine + hydrogencarbonate + L-methionine + H(+) [RHEA:33075]
Member: cyclic dehypoxanthinyl futalosine synthase (EC 1.21.98.1). Genes: mqnC (PGLA_01115, A0A168NQF1)
  dehypoxanthine futalosine + S-adenosyl-L-methionine = cyclic dehypoxanthinylfutalosinate + 5'-deoxyadenosine + L-methionine + H(+) [RHEA:33083]
Member: 5,8-dihydroxy-2-naphthoate synthase (EC 4.1.99.29). Genes: mqnD (PGLA_17060, A0A168K3X0)
  cyclic dehypoxanthinylfutalosinate = 1,4-dihydroxy-6-naphthoate + dihydroxyacetone [RHEA:33087]
Member: chorismate dehydratase (EC 4.2.1.151). Genes: mqnA (PGLA_06335, A0A168M6D6)
  chorismate = 3-[(1-carboxyvinyl)-oxy]benzoate + H2O [RHEA:40051]
Other members. Genes: PGLA_09965 (A0A168L1W7), PGLA_02085 (A0A168NXI9)
